One subsystem of EMBL GEMs Chlamydia psittaci 6BC, a genome-scale metabolic model of Chlamydia psittaci 6BC: 4 reactions and 5 genes.
The model file names no subsystems; reactions are grouped by the subsystem or pathway that their identifiers have in BiGG, VMH, KEGG or MetaCyc, so a group may be only a fragment of its pathway.

1. Oxoglutarate dehydrogenase (dihydrolipoamide S-succinyltransferase), EC 2.3.1.61
   CoA + S Succinyldihydrolipoamide → Succinyl-CoA + Dihydrolipoamide  (cytosol)
   Genes: sucB [WP_006343097_1]

2. Succinyl-CoA synthetase (ADP-forming), EC 6.2.1.5
   ATP + CoA + Succinate ⇌ ADP + Phosphate + Succinyl-CoA  (cytosol)
   Genes: sucD [WP_006343446_1] and sucC [WP_006343447_1]

3. Fumarase, EC 4.2.1.2
   Fumarate + H2O ⇌ L-Malate  (cytosol)
   Genes: fumC [WP_006343411_1]

4. 2 oxoglutarate decarboxylase, EC 4.1.1.71
   2-Oxoglutarate + H+ → CO2 + Succinic semialdehyde  (cytosol)
   Genes: G5O_RS07260 [WP_006343096_1]

Subsystem: Citric Acid Cycle